A KEGG organism pathway
Organism: Thiobacillus sedimenti (Prokaryotes > Bacteria > Betaproteobacteria > Thiobacillus)
Projected from a reference pathway through KEGG orthologs, so not all of it need apply to this organism.
Only part of this genome's gene assignments is listed here.

Reaction sequence 1 (genes listed for only part of it):
1) L-Aspartate => Iminoaspartate. L-Aspartate + Oxygen <=> Iminoaspartate + Hydrogen peroxide (R00481, EC 1.4.3.16). Catalysed by L-aspartate oxidase: nadB (VA613_11485).
2) Iminoaspartate => Quinolinate. Quinolinate + 2 H2O + Orthophosphate <=> Iminoaspartate + Glycerone phosphate (R04292, EC 2.5.1.72). Catalysed by quinolinate synthase: nadA (VA613_01350).
3) Quinolinate => Nicotinate D-ribonucleotide. Nicotinate D-ribonucleotide + Diphosphate + CO2 <=> Quinolinate + 5-Phospho-alpha-D-ribose 1-diphosphate (R03348, EC 2.4.2.19). Catalysed by nicotinate-nucleotide pyrophosphorylase (carboxylating): nadC (VA613_04260).
4) Nicotinate D-ribonucleotide <=> Deamino-NAD+. ATP + Nicotinate D-ribonucleotide <=> Diphosphate + Deamino-NAD+ (R03005, EC 2.7.7.18). Catalysed by nicotinate-nucleotide adenylyltransferase: nadD (VA613_13015).
5) Deamino-NAD+ => NAD+. Reaction R00189 or R00257.

Further reactions:
Succinate semialdehyde => Succinate. Succinate semialdehyde + NAD+ + H2O <=> Succinate + NADH + H+ (R00713, EC 1.2.1.16). Catalysed by succinate-semialdehyde dehydrogenase / glutarate-semialdehyde dehydrogenase: VA613_00370.
Succinate semialdehyde => Succinate. Succinate semialdehyde + NADP+ + H2O <=> Succinate + NADPH + H+ (R00714, EC 1.2.1.16, 1.2.1.79). Catalysed by succinate-semialdehyde dehydrogenase / glutarate-semialdehyde dehydrogenase: VA613_00370.
Nicotinate D-ribonucleotide => Nicotinate D-ribonucleoside. Nicotinate D-ribonucleotide + H2O <=> Nicotinate D-ribonucleoside + Orthophosphate (R03346, EC 3.1.3.5). Catalysed by 5'/3'-nucleotidase: surE (VA613_04290).
Nicotinamide D-ribonucleotide <=> NAD+. ATP + Nicotinamide D-ribonucleotide <=> Diphosphate + NAD+ (R00137, EC 2.7.7.18). Catalysed by nicotinate-nucleotide adenylyltransferase: nadD.
Nicotinamide D-ribonucleotide => Nicotinamide-beta-riboside. Nicotinamide D-ribonucleotide + H2O <=> Nicotinamide-beta-riboside + Orthophosphate (R02323, EC 3.1.3.5). Catalysed by 5'/3'-nucleotidase: surE.

The pathway described above: Nicotinate and nicotinamide metabolism - Thiobacillus sedimenti
KEGG pathway tsw00760
Class: Metabolism > Metabolism of cofactors and vitamins
